AMP biosynthesis via salvage pathway in [Torrubiella] hemipterigena

Class: Purine metabolism. Proteins placed by automatic annotation (unreviewed entries).

Sub-pathway: AMP from adenine
Step 1 of 1: adenine phosphoribosyltransferase (EC 2.4.2.7). Genes: VHEMI05025 (A0A0A1SWZ6)
  AMP + diphosphate = 5-phospho-alpha-D-ribose 1-diphosphate + adenine [RHEA:16609]

Sub-pathway: AMP from adenosine
Step 1 of 1: adenosine kinase (EC 2.7.1.20). Genes: VHEMI05116 (A0A0A1TGA1)
  adenosine + ATP = AMP + ADP + H(+) [RHEA:20824]
